# Selenocompound metabolism - Geoglobus acetivorans
KEGG pathway gac00450
Organism: Geoglobus acetivorans (Prokaryotes > Archaea > Methanobacteriota > Geoglobus)
Projected from a reference pathway through KEGG orthologs, so not all of it need apply to this organism.
Class: Metabolism > Metabolism of other amino acids

[Reactions]
Selenate => Adenylyl selenate. ATP + Selenate <=> Diphosphate + Adenylyl selenate (R04929, EC 2.7.7.4). Catalysed by sulfate adenylyltransferase: GACE_1097, GACE_1149.
Selenohomocysteine => L-Selenomethionine. Selenohomocysteine + 5-Methyltetrahydropteroyltri-L-glutamate <=> L-Selenomethionine + Tetrahydropteroyltri-L-glutamate (R09365, EC 2.1.1.14). Catalysed by 5-methyltetrahydropteroyltriglutamate--homocysteine methyltransferase: GACE_1033.
L-Selenomethionine => Selenomethionyl-tRNA(Met). ATP + L-Selenomethionine + tRNA(Met) <=> AMP + Diphosphate + Selenomethionyl-tRNA(Met) (R04773, EC 6.1.1.10). Catalysed by methionyl-tRNA synthetase: GACE_1550.
Selenite => Hydrogen selenide. Hydrogen selenide + 3 NADP+ + 3 H2O <=> Selenite + 3 NADPH + 5 H+ (R03596, EC 1.8.1.9). Catalysed by thioredoxin reductase (NADPH): GACE_0963.
Methylselenic acid => Methaneselenol. 2 NADPH + 2 H+ + Methylselenic acid <=> 2 NADP+ + 2 H2O + Methaneselenol (R09372, EC 1.8.1.9). Catalysed by thioredoxin reductase (NADPH): GACE_0963.
